EMBL GEMs Actinophytocola xanthii 11 183: Amino acids and related molecules
Organism: Actinophytocola xanthii 11 183
9 reactions and 7 genes.
The model file names no subsystems; reactions are grouped by the subsystem or pathway that their identifiers have in BiGG, VMH, KEGG or MetaCyc, so a group may be only a fragment of its pathway.

1. Arginase, EC 3.5.3.1
   L-Arginine + H2O => Urea + L Ornithine  (cytosol)
   Genes: WP_075124356.1

2. Ornithine transaminase, EC 2.6.1.13
   2-Oxoglutarate + L Ornithine => L-Glutamate + L-Glutamate 5-semialdehyde  (cytosol)
   Genes: WP_075125186.1

3. D alanyl aminopeptidase, EC 3.4.13.22
   D-Alanyl-D-alanine + H2O => 2 D-Alanine  (extracellular space)
   Genes: WP_075128148.1

4. Dihydroxy acid dehydratase  2 3 dihydroxy 3 methylpentanoate
   (R)-2,3-Dihydroxy-3-methylpentanoate => H2O + R 2 Oxo 3 methylpentanoate  (cytosol)
   Genes: WP_075128638.1

5. Isoleucine dehydrogenase, EC 1.4.1.20, 1.4.1.9
   H2O + L-Isoleucine + NAD+ <=> H+ + NADH + Ammonium + R 2 Oxo 3 methylpentanoate  (cytosol)

6. Gamma glutamyltransferase, EC 3.4.19, 3.4.19.13
   Reduced glutathione + H2O <=> Cys-Gly + L-Glutamate  (extracellular space)
   Genes: WP_075124397.1

7. Imidazolonepropionase, EC 3.5.2, 3.5.2.7
   H2O + 4-Imidazolone-5-propanoate => N-Formimidoyl-L-glutamate  (cytosol)
   Genes: WP_083660967.1

8. 5 deoxyribos 5 ylhomocysteinase, EC 4.4.1.21
   H2O + S-Ribosyl-L-homocysteine => L-Homocysteine + D-Ribose  (cytosol)

9. Tryptophanase  L cysteine, EC 4.4.1.1, 4.4.1.28, 4.4.1.8
   L-Cysteine + H2O => H+ + Hydrogen sulfide + Ammonium + Pyruvate  (cytosol)
   Genes: WP_075125699.1